glycolysis > cytosolic branch > phosphoenolpyruvate carboxykinase (PEPCK);cell > motility > eukaryotes > central pair > C1;signalling > calcium;signalling > in sugar and nutrient physiology;protein > postranslational modification
Chlamydomonas reinhardtii, MapMan bin assignment (MapMan 3, JGI v5.5)

Parent bin: glycolysis > cytosolic branch > phosphoenolpyruvate carboxykinase (PEPCK);cell > motility > eukaryotes > central pair > C1;signalling > calcium;signalling > in sugar and nutrient physiology;protein
Child terms with annotated genes: glycolysis > cytosolic branch > phosphoenolpyruvate carboxykinase (PEPCK);cell > motility > eukaryotes > central pair > C1;signalling > calcium;signalling > in sugar and nutrient physiology;protein > postranslational modification > kinase;protein (1)

glycolysis > cytosolic branch > phosphoenolpyruvate carboxykinase (PEPCK);cell > motility > eukaryotes > central pair > C1;signalling > calcium;signalling > in sugar and nutrient physiology;protein > postranslational modification > kinase;protein (1):
CHLRE_10g457700v5
